Organism: Aegilops tauschii
Source: MapMan bin assignment (PLAZA 5.0)

Assembly factor (1):
AET7Gv20031200

MinD-interacting factor (1):
AET2Gv21005700

Assembly factor (1):
AET5Gv20277000

Assembly factor (1):
AET5Gv20828500

Assembly regulator (1):
AET6Gv20166100

Assembly regulator (1):
AET2Gv21222300

MapMan bin: Cell cycle organisation > organelle division > plastid division > FtsZ ring placement
Identifier: 13.6.1.2
Parent bin: Cell cycle organisation > organelle division > plastid division
Child terms with annotated genes: Cell cycle organisation > organelle division > plastid division > FtsZ ring placement > assembly factor (MinD) (1); Cell cycle organisation > organelle division > plastid division > FtsZ ring placement > MinD-interacting factor (MCD1) (1); Cell cycle organisation > organelle division > plastid division > FtsZ ring placement > assembly factor (MinE) (1); Cell cycle organisation > organelle division > plastid division > FtsZ ring placement > assembly factor (ARC3) (1); Cell cycle organisation > organelle division > plastid division > FtsZ ring placement > assembly regulator (ARC6) (1); Cell cycle organisation > organelle division > plastid division > FtsZ ring placement > assembly regulator (PARC6) (1)
